Protein modification > phosphorylation > CAMK protein kinase superfamily > SNF1-related SnRK1 kinase complex > catalytic subunit alpha
Solanum tuberosum, MapMan bin assignment (PLAZA 5.0)

Identifier: 18.4.5.1.1
Parent bin: Protein modification > phosphorylation > CAMK protein kinase superfamily > SNF1-related SnRK1 kinase complex

Genes assigned to this bin (1):
- PKIN1 (SNF1-related protein kinase catalytic subunit alpha KIN10)
